EMBL GEMs Glycomyces tenuis DSM 44171: Transport, Inner Membrane
Organism: Glycomyces tenuis DSM 44171
113 reactions and 69 genes.
The model file names no subsystems; reactions are grouped by the subsystem or pathway that their identifiers have in BiGG, VMH, KEGG or MetaCyc, so a group may be only a fragment of its pathway.

- 1,2-Diacyl-sn-glycerol (didodecanoyl, n-C12:0) [periplasm] → 1,2-Diacyl-sn-glycerol (didodecanoyl, n-C12:0) [cytosol]. 1,2 diacylglycerol transport via flipping (periplasm to cytoplasm, n-C12:0), no gene assigned.
- 1,2-Diacyl-sn-glycerol (ditetradecanoyl, n-C14:0) [periplasm] → 1,2-Diacyl-sn-glycerol (ditetradecanoyl, n-C14:0) [cytosol]. 1,2 diacylglycerol transport via flipping (periplasm to cytoplasm, n-C14:0), no gene assigned.
- 1,2-Diacyl-sn-glycerol (dihexadecanoyl, n-C16:0) [periplasm] → 1,2-Diacyl-sn-glycerol (dihexadecanoyl, n-C16:0) [cytosol]. 1,2 diacylglycerol transport via flipping (periplasm to cytoplasm, n-C16:0), no gene assigned.
- 2-Acyl-sn-glycero-3-phosphoethanolamine (n-C12:0) [periplasm] → 2-Acyl-sn-glycero-3-phosphoethanolamine (n-C12:0) [cytosol]. 2-Acyl-sn-glycero-3-phosphoethanolamine (n-C12:0) transporter via facilitated diffusion (periplasm), no gene assigned.
- 2-Acyl-sn-glycero-3-phosphoethanolamine (n-C14:0) [periplasm] → 2-Acyl-sn-glycero-3-phosphoethanolamine (n-C14:0) [cytosol]. 2-Acyl-sn-glycero-3-phosphoethanolamine (n-C14:0) transporter via facilitated diffusion (periplasm), no gene assigned.
- 2-Acyl-sn-glycero-3-phosphoethanolamine (n-C14:1) [periplasm] → 2-Acyl-sn-glycero-3-phosphoethanolamine (n-C14:1) [cytosol]. 2-Acyl-sn-glycero-3-phosphoethanolamine (n-C14:1) transporter via facilitated diffusion (periplasm), no gene assigned.
- 2-Acyl-sn-glycero-3-phosphoethanolamine (n-C16:0) [periplasm] → 2-Acyl-sn-glycero-3-phosphoethanolamine (n-C16:0) [cytosol]. 2-Acyl-sn-glycero-3-phosphoethanolamine (n-C16:0) transporter via facilitated diffusion (periplasm), no gene assigned.
- 2-Acyl-sn-glycero-3-phosphoethanolamine (n-C16:1) [periplasm] → 2-Acyl-sn-glycero-3-phosphoethanolamine (n-C16:1) [cytosol]. 2-Acyl-sn-glycero-3-phosphoethanolamine (n-C16:1) transporter via facilitated diffusion (periplasm), no gene assigned.
- 2-Acyl-sn-glycero-3-phosphoethanolamine (n-C18:0) [periplasm] → 2-Acyl-sn-glycero-3-phosphoethanolamine (n-C18:0) [cytosol]. 2-Acyl-sn-glycero-3-phosphoethanolamine (n-C18:0) transporter via facilitated diffusion (periplasm), no gene assigned.
- 2-Acyl-sn-glycero-3-phosphoethanolamine (n-C18:1) [periplasm] → 2-Acyl-sn-glycero-3-phosphoethanolamine (n-C18:1) [cytosol]. 2-Acyl-sn-glycero-3-phosphoethanolamine (n-C18:1) transporter via facilitated diffusion (periplasm), no gene assigned.
- 2-Acyl-sn-glycero-3-phosphoglycerol (n-C12:0) [periplasm] → 2-Acyl-sn-glycero-3-phosphoglycerol (n-C12:0) [cytosol]. 2-Acyl-sn-glycero-3-phosphoglycerol (n-C12:0) transporter via facilitated diffusion (periplasm), no gene assigned.
- 2-Acyl-sn-glycero-3-phosphoglycerol (n-C14:0) [periplasm] → 2-Acyl-sn-glycero-3-phosphoglycerol (n-C14:0) [cytosol]. 2-Acyl-sn-glycero-3-phosphoglycerol (n-C14:0) transporter via facilitated diffusion (periplasm), no gene assigned.
- 2-Acyl-sn-glycero-3-phosphoglycerol (n-C14:1) [periplasm] → 2-Acyl-sn-glycero-3-phosphoglycerol (n-C14:1) [cytosol]. 2-Acyl-sn-glycero-3-phosphoglycerol (n-C14:1) transporter via facilitated diffusion (periplasm), no gene assigned.
- 2-Acyl-sn-glycero-3-phosphoglycerol (n-C16:0) [periplasm] → 2-Acyl-sn-glycero-3-phosphoglycerol (n-C16:0) [cytosol]. 2-Acyl-sn-glycero-3-phosphoglycerol (n-C16:0) transporter via facilitated diffusion (periplasm), no gene assigned.
- 2-Acyl-sn-glycero-3-phosphoglycerol (n-C16:1) [periplasm] → 2-Acyl-sn-glycero-3-phosphoglycerol (n-C16:1) [cytosol]. 2-Acyl-sn-glycero-3-phosphoglycerol (n-C16:1) transporter via facilitated diffusion (periplasm), no gene assigned.
- 2-Acyl-sn-glycero-3-phosphoglycerol (n-C18:0) [periplasm] → 2-Acyl-sn-glycero-3-phosphoglycerol (n-C18:0) [cytosol]. 2-Acyl-sn-glycero-3-phosphoglycerol (n-C18:0) transporter via facilitated diffusion (periplasm), no gene assigned.
- 2-Acyl-sn-glycero-3-phosphoglycerol (n-C18:1) [periplasm] → 2-Acyl-sn-glycero-3-phosphoglycerol (n-C18:1) [cytosol]. 2-Acyl-sn-glycero-3-phosphoglycerol (n-C18:1) transporter via facilitated diffusion (periplasm), no gene assigned.
- H+ [periplasm] + 2-Dehydro-D-gluconate [periplasm] → H+ [cytosol] + 2-Dehydro-D-gluconate [cytosol]. 2DHGLCNkt tpp, no gene assigned.
- H+ [periplasm] + 4-Hydroxybenzaldehyde [periplasm] → H+ [cytosol] + 4-Hydroxybenzaldehyde [cytosol]. 4-hydroxybenzoaldehyde transport in via proton symport  (periplasm), no gene assigned.
- H+ [periplasm] + 4-Hydroxyphenylacetate [periplasm] → H+ [cytosol] + 4-Hydroxyphenylacetate [cytosol]. 4 hydroxyphenylacetate transport in via proton symport periplasm, encoded by WP_081687302.1.
- Acetate [periplasm] + H+ [periplasm] ⇌ Acetate [cytosol] + H+ [cytosol]. Acetate reversible transport via proton symport (periplasm), encoded by WP_035700579.1.
- Acetate [periplasm] + Sodium [periplasm] ⇌ Acetate [cytosol] + Sodium [cytosol]. Na+/Acetate symport (periplasm), encoded by WP_035700579.1.
- Adenosine [periplasm] + H+ [periplasm] ⇌ Adenosine [cytosol] + H+ [cytosol]. Adenosine transport in via proton symport (periplasm), no gene assigned.
- ATP [cytosol] + H2O [cytosol] + D-Alanyl-D-alanine [periplasm] → ADP [cytosol] + D-Alanyl-D-alanine [cytosol] + H+ [cytosol] + Phosphate [cytosol]. D-alanyl-D-alanine (DalaDala) transport via ABC system (periplasm), encoded by (WP_026929954.1 and WP_026929955.1 and WP_026930392.1 and WP_026931089.1 and WP_051325968.1) or (WP_026929954.1 and WP_026929955.1 and WP_026931089.1 and WP_026931090.1 and WP_051325968.1).
- ATP [cytosol] + H2O [cytosol] + L-Arginine [periplasm] → ADP [cytosol] + L-Arginine [cytosol] + H+ [cytosol] + Phosphate [cytosol]. L-arginine transport via ABC system (periplasm) (EC 3.6.3.21), encoded by WP_026930902.1 and WP_035696591.1.
- Ornithine [cytosol] + L-Arginine [periplasm] ⇌ L-Arginine [cytosol] + Ornithine [periplasm]. Arginine/ornithine antiporter (periplasm), encoded by WP_026931441.1.
- Arsenite [cytosol] + Sodium [periplasm] → Sodium [cytosol] + Arsenite [periplasm]. Arsenite transporter via sodium antiport (periplasm), encoded by WP_035704350.1.
- Butyrate (n-C4:0) [periplasm] + H+ [periplasm] ⇌ Butyrate (n-C4:0) [cytosol] + H+ [cytosol]. Butyrate transport via proton symport, reversible (periplasm), encoded by WP_035700579.1.
- Butyrate (n-C4:0) [periplasm] + Sodium [periplasm] → Butyrate (n-C4:0) [cytosol] + Sodium [cytosol]. Butyrate transport via sodium symport (periplasm), encoded by WP_035700579.1.
- H+ [periplasm] + Benzyl alcohol [periplasm] → H+ [cytosol] + Benzyl alcohol [cytosol]. Benzyl alcohol transport in via proton symport (periplasm), no gene assigned.
- ATP [cytosol] + H2O [cytosol] + Cys-Gly [periplasm] → ADP [cytosol] + Cys-Gly [cytosol] + H+ [cytosol] + Phosphate [cytosol]. L-Cysteinylglycine (Cys-Gly) transport via ABC system (periplasm), encoded by (WP_026929954.1 and WP_026929955.1 and WP_026930392.1 and WP_026931089.1 and WP_051325968.1) or (WP_026929954.1 and WP_026929955.1 and WP_026931089.1 and WP_026931090.1 and WP_051325968.1).
- L-Carnitine [periplasm] + H+ [periplasm] ⇌ L-Carnitine [cytosol] + H+ [cytosol]. L-carnitine outward transport (H+ antiport), encoded by WP_081687700.1.
- ATP [cytosol] + H2O [cytosol] + Crotonobetaine [periplasm] → ADP [cytosol] + Crotonobetaine [cytosol] + H+ [cytosol] + Phosphate [cytosol]. Crotonobetaine transport via ABC system (periplasm), no gene assigned.
- Crotonobetaine [periplasm] + H+ [periplasm] ⇌ Crotonobetaine [cytosol] + H+ [cytosol]. Cronobetaine outward transport (H+ antiport), encoded by WP_081687700.1.
- L-Cysteine [cytosol] → L-Cysteine [periplasm]. L-cysteine export via facilitated transport, encoded by WP_081687413.1.
- Cytidine [periplasm] + H+ [periplasm] ⇌ Cytidine [cytosol] + H+ [cytosol]. Cytidine transport in via proton symport (periplasm), no gene assigned.
- Deoxyadenosine [periplasm] + H+ [periplasm] → Deoxyadenosine [cytosol] + H+ [cytosol]. Deoxyadenosine transport in via proton symport (periplasm), no gene assigned.
- H+ [periplasm] + D Arabinose [cytosol] → H+ [cytosol] + D Arabinose [periplasm]. D-arabinose transport via proton antiport (periplasm), encoded by WP_035705063.1.
- Deoxyguanosine [periplasm] + H+ [periplasm] → Deoxyguanosine [cytosol] + H+ [cytosol]. Deoxyguanosine transport in via proton symport (periplasm), no gene assigned.
- GTP [cytosol] + H2O [cytosol] + Fe2+ [periplasm] → Fe2+ [cytosol] + GDP [cytosol] + H+ [cytosol] + Phosphate [cytosol]. Iron (II) transport via ABC system (GTP) (periplasm), encoded by WP_026930640.1.
- GTP [cytosol] + H2O [cytosol] + Fe3+ [periplasm] → Fe3+ [cytosol] + GDP [cytosol] + H+ [cytosol] + Phosphate [cytosol]. Iron (III) transport via ABC system (GTP) (periplasm), encoded by WP_026930640.1.
- ATP [cytosol] + H2O [cytosol] + Sn-Glycero-3-phosphoethanolamine [periplasm] → ADP [cytosol] + Sn-Glycero-3-phosphoethanolamine [cytosol] + H+ [cytosol] + Phosphate [cytosol]. Sn-glycerol-3-phosphoethanolamine transport via ABC system (periplasm), encoded by (WP_026929061.1 and WP_026932306.1 and WP_081687193.1 and WP_081687390.1) or (WP_026929666.1 and WP_026932306.1 and WP_081687193.1 and WP_081687390.1).
- ATP [cytosol] + H2O [cytosol] + D-Galactose [periplasm] → ADP [cytosol] + D-Galactose [cytosol] + H+ [cytosol] + Phosphate [cytosol]. D-galactose transport via ABC system (periplasm) (EC 3.6.3.17), encoded by WP_026930960.1 and WP_026930961.1 and WP_026930962.1 and WP_081687522.1.
- ATP [cytosol] + H2O [cytosol] + D-Glucose [periplasm] → ADP [cytosol] + D-Glucose [cytosol] + H+ [cytosol] + Phosphate [cytosol]. D-glucose transport via ABC system (periplasm) (EC 3.6.3.17), encoded by WP_026930765.1 and WP_026931065.1 and WP_026931550.1 and WP_081687193.1.
- D-Gluconate [periplasm] + H+ [periplasm] ⇌ D-Gluconate [cytosol] + H+ [cytosol]. D-gluconate transport via proton symport, reversible (periplasm), no gene assigned.
- D-Glucose [periplasm] + H+ [periplasm] → D-Glucose [cytosol] + H+ [cytosol]. D-glucose transport in via proton symport (periplasm), encoded by WP_051326145.1.
- D-Glucuronate [periplasm] + H+ [periplasm] ⇌ D-Glucuronate [cytosol] + H+ [cytosol]. D-glucuronate transport via proton symport, reversible (periplasm), encoded by WP_026930294.1.
- Glycine betaine [periplasm] + H+ [periplasm] → Glycine betaine [cytosol] + H+ [cytosol]. Glycine betaine transport via proton symport (periplasm), encoded by WP_081687700.1.
- ATP [cytosol] + H2O [cytosol] + Glycerol 3-phosphate [periplasm] → ADP [cytosol] + Glycerol 3-phosphate [cytosol] + H+ [cytosol] + Phosphate [cytosol]. Sn-Glycerol 3-phosphate transport via ABC system (periplasm) (EC 3.6.3.20), encoded by (WP_026929061.1 and WP_026932306.1 and WP_081687193.1 and WP_081687390.1) or (WP_026929666.1 and WP_026932306.1 and WP_081687193.1 and WP_081687390.1).
- Glycolate [periplasm] + H+ [periplasm] ⇌ Glycolate [cytosol] + H+ [cytosol]. Glycolate transport via proton symport, reversible (periplasm), no gene assigned.
- Glycolate [periplasm] + Sodium [periplasm] → Glycolate [cytosol] + Sodium [cytosol]. Glycolate transport via sodium symport (periplasm), encoded by WP_035700579.1.
- Guanosine [periplasm] + H+ [periplasm] → Guanosine [cytosol] + H+ [cytosol]. Guanosine transport in via proton symport (periplasm), no gene assigned.
- H2O [periplasm] ⇌ H2O [cytosol]. H2O transport via diffusion (periplasm), spontaneous (no gene).
- H+ [periplasm] + Hexanoate (n-C6:0) [periplasm] ⇌ H+ [cytosol] + Hexanoate (n-C6:0) [cytosol]. Hexanoate transport via proton symport, reversible (periplasm), no gene assigned.
- ATP [cytosol] + H2O [cytosol] + L-Isoleucine [periplasm] → ADP [cytosol] + H+ [cytosol] + L-Isoleucine [cytosol] + Phosphate [cytosol]. L-isoleucine transport via ABC system (periplasm), encoded by (WP_026929137.1 and WP_026929777.1 and WP_026932228.1 and WP_026932229.1 and WP_026932391.1) or (WP_026929137.1 and WP_026932228.1 and WP_026932229.1 and WP_026932391.1 and WP_026932392.1).
- H+ [periplasm] + Inosine [periplasm] ⇌ H+ [cytosol] + Inosine [cytosol]. Inosine transport in via proton symport (periplasm), no gene assigned.
- ATP [cytosol] + H2O [cytosol] + KDO(2)-lipid IV(A) [cytosol] → ADP [cytosol] + H+ [cytosol] + Phosphate [cytosol] + KDO(2)-lipid IV(A) [periplasm]. KDO(2)-lipid IV A transport via ABC system (periplasm), encoded by WP_081687442.1.
- Lactose [cytosol] + H+ [periplasm] → H+ [cytosol] + Lactose [periplasm]. Lactose transport via proton aniport (periplasm), encoded by WP_051325363.1.
- ATP [cytosol] + H2O [cytosol] + L-Leucine [periplasm] → ADP [cytosol] + H+ [cytosol] + L-Leucine [cytosol] + Phosphate [cytosol]. L-leucine transport via ABC system (periplasm), encoded by (WP_026929137.1 and WP_026929777.1 and WP_026932229.1 and WP_026932391.1) or (WP_026929137.1 and WP_026929138.1 and WP_035697090.1 and WP_035697261.1 and WP_081687181.1) or (WP_026929137.1 and WP_026929777.1 and WP_026932228.1 and WP_026932229.1 and WP_026932391.1) or (WP_026929137.1 and WP_026932228.1 and WP_026932229.1 and WP_026932391.1 and WP_026932392.1).
- H+ [periplasm] + Mn2+ [periplasm] → H+ [cytosol] + Mn2+ [cytosol]. Manganese (Mn+2) transport in via proton symport (periplasm), encoded by WP_026932185.1 and WP_035696820.1 and WP_035696825.1.
- ATP [cytosol] + H2O [cytosol] + 1,2-didodecanoyl-sn-glycerol 3-phosphate [cytosol] → ADP [cytosol] + H+ [cytosol] + Phosphate [cytosol] + 1,2-didodecanoyl-sn-glycerol 3-phosphate [periplasm]. Phosphatidate transport via ABC system (n-C12:0, periplasm), encoded by WP_081687442.1.
- ATP [cytosol] + H2O [cytosol] + 1,2-ditetradecanoyl-sn-glycerol 3-phosphate [cytosol] → ADP [cytosol] + H+ [cytosol] + Phosphate [cytosol] + 1,2-ditetradecanoyl-sn-glycerol 3-phosphate [periplasm]. Phosphatidate transport via ABC system (n-C14:0, periplasm), encoded by WP_081687442.1.
- ATP [cytosol] + H2O [cytosol] + 1,2-dihexadecanoyl-sn-glycerol 3-phosphate [cytosol] → ADP [cytosol] + H+ [cytosol] + Phosphate [cytosol] + 1,2-dihexadecanoyl-sn-glycerol 3-phosphate [periplasm]. Phosphatidate transport via ABC system (n-C16:0, periplasm), encoded by WP_081687442.1.
- ATP [cytosol] + H2O [cytosol] + 1,2-dioctadec-11-enoyl-sn-glycerol 3-phosphate [cytosol] → ADP [cytosol] + H+ [cytosol] + Phosphate [cytosol] + 1,2-dioctadec-11-enoyl-sn-glycerol 3-phosphate [periplasm]. Phosphatidate transport via ABC system (n-C18:1, periplasm), encoded by WP_081687442.1.
- Sodium [periplasm] + Phenylacetic acid [periplasm] ⇌ Sodium [cytosol] + Phenylacetic acid [cytosol]. Phenylacetic acid transport via sodium symport MSF, encoded by WP_035700579.1.
- ATP [cytosol] + H2O [cytosol] + Phosphatidylethanolamine (didodecanoyl, n-C12:0) [cytosol] → ADP [cytosol] + H+ [cytosol] + Phosphate [cytosol] + Phosphatidylethanolamine (didodecanoyl, n-C12:0) [periplasm]. Phosphatidylethanolamine transport via ABC system (n-C12:0, periplasm), encoded by WP_081687442.1 or WP_081687554.1.
- ATP [cytosol] + H2O [cytosol] + Phosphatidylethanolamine (ditetradecanoyl, n-C14:0) [cytosol] → ADP [cytosol] + H+ [cytosol] + Phosphate [cytosol] + Phosphatidylethanolamine (ditetradecanoyl, n-C14:0) [periplasm]. Phosphatidylethanolamine transport via ABC system (n-C14:0, periplasm), encoded by WP_081687442.1.
- ATP [cytosol] + H2O [cytosol] + Phosphatidylethanolamine (ditetradec-7-enoyl, n-C14:1) [cytosol] → ADP [cytosol] + H+ [cytosol] + Phosphate [cytosol] + Phosphatidylethanolamine (ditetradec-7-enoyl, n-C14:1) [periplasm]. Phosphatidylethanolamine transport via ABC system (n-C14:1, periplasm), encoded by WP_081687442.1.
- ATP [cytosol] + H2O [cytosol] + Phosphatidylethanolamine (dihexadecanoyl, n-C16:0) [cytosol] → ADP [cytosol] + H+ [cytosol] + Phosphate [cytosol] + Phosphatidylethanolamine (dihexadecanoyl, n-C16:0) [periplasm]. Phosphatidylethanolamine transport via ABC system (n-C16:0, periplasm), encoded by WP_081687442.1 or WP_081687554.1.
- ATP [cytosol] + H2O [cytosol] + Phosphatidylethanolamine (dihexadec-9enoyl, n-C16:1) [cytosol] → ADP [cytosol] + H+ [cytosol] + Phosphate [cytosol] + Phosphatidylethanolamine (dihexadec-9enoyl, n-C16:1) [periplasm]. Phosphatidylethanolamine transport via ABC system (n-C16:1, periplasm), encoded by WP_081687442.1 or WP_081687554.1.
- ATP [cytosol] + H2O [cytosol] + Phosphatidylethanolamine (dioctadecanoyl, n-C18:0) [cytosol] → ADP [cytosol] + H+ [cytosol] + Phosphate [cytosol] + Phosphatidylethanolamine (dioctadecanoyl, n-C18:0) [periplasm]. Phosphatidylethanolamine transport via ABC system (n-C18:0, periplasm), encoded by WP_081687442.1 or WP_081687554.1.
- ATP [cytosol] + H2O [cytosol] + Phosphatidylethanolamine (dioctadec-11-enoyl, n-C18:1) [cytosol] → ADP [cytosol] + H+ [cytosol] + Phosphate [cytosol] + Phosphatidylethanolamine (dioctadec-11-enoyl, n-C18:1) [periplasm]. Phosphatidylethanolamine transport via ABC system (n-C18:1, periplasm), encoded by WP_081687442.1 or WP_081687554.1.
- ATP [cytosol] + H2O [cytosol] + Phosphatidylglycerol (didodecanoyl, n-C12:0) [cytosol] → ADP [cytosol] + H+ [cytosol] + Phosphate [cytosol] + Phosphatidylglycerol (didodecanoyl, n-C12:0) [periplasm]. Phosphatidylglycerol transport via ABC system (n-C12:0, periplasm), encoded by WP_081687442.1.
- ATP [cytosol] + H2O [cytosol] + Phosphatidylglycerol (ditetradecanoyl, n-C14:0) [cytosol] → ADP [cytosol] + H+ [cytosol] + Phosphate [cytosol] + Phosphatidylglycerol (ditetradecanoyl, n-C14:0) [periplasm]. Phosphatidylglycerol transport via ABC system (n-C14:0, periplasm), encoded by WP_081687442.1.
- ATP [cytosol] + H2O [cytosol] + Phosphatidylglycerol (ditetradec-7-enoyl, n-C14:1) [cytosol] → ADP [cytosol] + H+ [cytosol] + Phosphate [cytosol] + Phosphatidylglycerol (ditetradec-7-enoyl, n-C14:1) [periplasm]. Phosphatidylglycerol transport via ABC system (n-C14:1, periplasm), encoded by WP_081687442.1.
- ATP [cytosol] + H2O [cytosol] + Phosphatidylglycerol (dihexadecanoyl, n-C16:0) [cytosol] → ADP [cytosol] + H+ [cytosol] + Phosphate [cytosol] + Phosphatidylglycerol (dihexadecanoyl, n-C16:0) [periplasm]. Phosphatidylglycerol transport via ABC system (n-C16:0, periplasm), encoded by WP_081687442.1.
- ATP [cytosol] + H2O [cytosol] + Phosphatidylglycerol (dihexadec-9-enoyl, n-C16:1) [cytosol] → ADP [cytosol] + H+ [cytosol] + Phosphate [cytosol] + Phosphatidylglycerol (dihexadec-9-enoyl, n-C16:1) [periplasm]. Phosphatidylglycerol transport via ABC system (n-C16:1, periplasm), encoded by WP_081687442.1.
- ATP [cytosol] + H2O [cytosol] + Phosphatidylglycerol (dioctadecanoyl, n-C18:0) [cytosol] → ADP [cytosol] + H+ [cytosol] + Phosphate [cytosol] + Phosphatidylglycerol (dioctadecanoyl, n-C18:0) [periplasm]. Phosphatidylglycerol transport via ABC system (n-C18:0, periplasm), encoded by WP_081687442.1.
- ATP [cytosol] + H2O [cytosol] + Phosphatidylglycerol (dioctadec-11-enoyl, n-C18:1) [cytosol] → ADP [cytosol] + H+ [cytosol] + Phosphate [cytosol] + Phosphatidylglycerol (dioctadec-11-enoyl, n-C18:1) [periplasm]. Phosphatidylglycerol transport via ABC system (n-C18:1, periplasm), encoded by WP_081687442.1.
- ATP [cytosol] + H2O [cytosol] + Phosphatidylglycerophosphate (dihexadecanoyl, n-C16:0) [cytosol] → ADP [cytosol] + H+ [cytosol] + Phosphate [cytosol] + Phosphatidylglycerophosphate (dihexadecanoyl, n-C16:0) [periplasm]. Phosphatidylglycerophosphate transport via ABC system (n-C16:0, periplasm), encoded by WP_081687442.1 or WP_081687554.1.
- ATP [cytosol] + H2O [cytosol] + Protoheme [cytosol] → ADP [cytosol] + H+ [cytosol] + Phosphate [cytosol] + Protoheme [periplasm]. Protoheme transport via ABC system (periplasm) (EC 3.6.3.41), no gene assigned.
- H2O [cytosol] + Diphosphate [cytosol] → 2 Phosphate [cytosol] + H+ [periplasm]. Inorganic diphosphatase (one proton translocation) (periplasm) (EC 3.6.1.1), encoded by WP_026929845.1.
- H+ [periplasm] + Propionate (n-C3:0) [periplasm] → H+ [cytosol] + Propionate (n-C3:0) [cytosol]. H+/Propionate symporter (periplasm), encoded by WP_035700579.1.
- Sodium [periplasm] + Propionate (n-C3:0) [periplasm] → Sodium [cytosol] + Propionate (n-C3:0) [cytosol]. Na+/Propionate symporter (periplasm), encoded by WP_026931738.1 or WP_035700579.1.
- ATP [cytosol] + H2O [cytosol] + L-Proline [periplasm] → ADP [cytosol] + H+ [cytosol] + Phosphate [cytosol] + L-Proline [cytosol]. L-proline transport via ABC system (periplasm), encoded by WP_026929137.1 and WP_026929138.1 and WP_035697090.1 and WP_035697261.1 and WP_081687181.1.
- H+ [periplasm] + L-Proline [periplasm] ⇌ H+ [cytosol] + L-Proline [cytosol]. L-proline reversible transport via proton symport (periplasm), encoded by WP_081687700.1.
- ATP [cytosol] + H2O [cytosol] + L-Prolinylglycine [periplasm] → ADP [cytosol] + H+ [cytosol] + Phosphate [cytosol] + L-Prolinylglycine [cytosol]. L-Prolinylglycine (Pro-Gly) transport via ABC system (periplasm), encoded by (WP_026929954.1 and WP_026929955.1 and WP_026930392.1 and WP_026931089.1 and WP_051325968.1) or (WP_026929954.1 and WP_026929955.1 and WP_026931089.1 and WP_026931090.1 and WP_051325968.1).
- Sodium [periplasm] + L-Proline [periplasm] → Sodium [cytosol] + L-Proline [cytosol]. Na+/Proline-L symporter (periplasm), encoded by WP_026931738.1.
- ATP [cytosol] + H2O [cytosol] + Putrescine [periplasm] → ADP [cytosol] + H+ [cytosol] + Phosphate [cytosol] + Putrescine [cytosol]. Putrescine transport via ABC system (periplasm) (EC 3.6.3.31), encoded by WP_051326294.1.
- H+ [periplasm] + Putrescine [periplasm] → H+ [cytosol] + Putrescine [cytosol]. Putrescine transport in via proton symport, encoded by WP_051325664.1.
- H+ [periplasm] + Pyruvate [periplasm] ⇌ H+ [cytosol] + Pyruvate [cytosol]. Pyruvate reversible transport via proton symport (periplasm), encoded by WP_035700579.1.
- Sodium [periplasm] + Pyruvate [periplasm] → Sodium [cytosol] + Pyruvate [cytosol]. Pyruvate transport via sodium symport, encoded by WP_035700579.1.
- ATP [cytosol] + H2O [cytosol] + D-Ribose [periplasm] → ADP [cytosol] + H+ [cytosol] + Phosphate [cytosol] + D-Ribose [cytosol]. D-ribose transport via ABC system (periplasm) (EC 3.6.3.17), encoded by WP_051325889.1 or (WP_026930858.1 and WP_026931434.1 and WP_026931961.1) or (WP_026930961.1 and WP_026930962.1 and WP_081687522.1) or (WP_026930960.1 and WP_026930961.1 and WP_026930962.1 and WP_081687522.1) or (WP_026931295.1 and WP_026931960.1 and WP_051325889.1 and WP_081687588.1).
- ATP [cytosol] + H2O [cytosol] + Salmochelin-S4 [cytosol] → ADP [cytosol] + H+ [cytosol] + Phosphate [cytosol] + Salmochelin-S4 [periplasm]. Salmochelin S4 transport via ABC system periplasm, encoded by WP_026929837.1 or WP_026932418.1.
- H+ [periplasm] + Shikimate [periplasm] → H+ [cytosol] + Shikimate [cytosol]. Shikimate transport in via proton symport (periplasm), encoded by WP_051325871.1 or WP_081687154.1.
- D-tartrate [periplasm] ⇌ D-tartrate [cytosol]. D Tartrate facilitated transport periplasm, no gene assigned.
- H+ [periplasm] + Thymidine [periplasm] ⇌ H+ [cytosol] + Thymidine [cytosol]. Thymidine transport in via proton symport (periplasm), no gene assigned.
- Urea [periplasm] ⇌ Urea [cytosol]. Urea transport via facilitate diffusion (periplasm), no gene assigned.
- H+ [periplasm] + Uridine [periplasm] ⇌ H+ [cytosol] + Uridine [cytosol]. Uridine transport in via proton symport (periplasm), no gene assigned.
- ATP [cytosol] + H2O [cytosol] + L-Valine [periplasm] → ADP [cytosol] + H+ [cytosol] + Phosphate [cytosol] + L-Valine [cytosol]. L-valine transport via ABC system (periplasm), encoded by (WP_026929137.1 and WP_026929777.1 and WP_026932228.1 and WP_026932229.1 and WP_026932391.1) or (WP_026929137.1 and WP_026932228.1 and WP_026932229.1 and WP_026932391.1 and WP_026932392.1).
- H+ [periplasm] + Xanthosine [periplasm] ⇌ H+ [cytosol] + Xanthosine [cytosol]. Xanthosine transport via proton symport (periplasm), no gene assigned.
- L-Arabinose [periplasm] + H+ [periplasm] ⇌ L-Arabinose [cytosol] + H+ [cytosol]. L-arabinose transport via proton symport (periplasm), no gene assigned.
- L-Arabinose [cytosol] + H+ [periplasm] → H+ [cytosol] + L-Arabinose [periplasm]. L-arabinose transport via proton antiport (periplasm), encoded by WP_051325363.1.
- H+ [periplasm] + Arsenate [periplasm] ⇌ Arsenate [cytosol] + H+ [cytosol]. Arsenate reversible transport via symport (periplasm), encoded by WP_026931798.1.
- Arsenate [cytosol] + Sodium [periplasm] → Sodium [cytosol] + Arsenate [periplasm]. Arsenate transporter via sodium antiport (periplasm), encoded by WP_035704350.1.
- D-Carnitine [periplasm] + H+ [periplasm] ⇌ D-Carnitine [cytosol] + H+ [cytosol]. D-carnitine outward transport (H+ antiport), encoded by WP_081687700.1.
- D-Carnitine [cytosol] + L-Carnitine [periplasm] → L-Carnitine [cytosol] + D-Carnitine [periplasm]. L-carnitine/D-carnitine antiporter (periplasm), no gene assigned.
- ATP [cytosol] + Reduced glutathione [cytosol] + H2O [cytosol] → ADP [cytosol] + H+ [cytosol] + Phosphate [cytosol] + Reduced glutathione [periplasm]. Glutathione export via ABC system (cytoplasm to periplasm), encoded by WP_026930920.1.
- ATP [cytosol] + H2O [cytosol] + Reduced glutathione [periplasm] → ADP [cytosol] + Reduced glutathione [cytosol] + H+ [cytosol] + Phosphate [cytosol]. Reduced glutathione via ABC system (periplasm), encoded by WP_026930862.1 and WP_026930864.1 and WP_026930865.1 and WP_035698298.1.
- ATP [cytosol] + H2O [cytosol] + L-Lysine [periplasm] → ADP [cytosol] + H+ [cytosol] + L-Lysine [cytosol] + Phosphate [cytosol]. L-lysine transport via ABC system (periplasm) (EC 3.6.3.21), encoded by WP_026930902.1 and WP_035696591.1.
- L-Lysine [cytosol] + H+ [periplasm] → H+ [cytosol] + L-Lysine [periplasm]. L-lysine transport out via proton antiport (cytoplasm to periplasm), encoded by WP_026932517.1.
- ATP [cytosol] + H2O [cytosol] + L-Threonine [periplasm] → ADP [cytosol] + H+ [cytosol] + Phosphate [cytosol] + L-Threonine [cytosol]. L-threonine transport via ABC system (periplasm), encoded by (WP_026929137.1 and WP_026929777.1 and WP_026932228.1 and WP_026932229.1 and WP_026932391.1) or (WP_026929137.1 and WP_026932228.1 and WP_026932229.1 and WP_026932391.1 and WP_026932392.1).
- L-Threonine [cytosol] + H+ [periplasm] → H+ [cytosol] + L-Threonine [periplasm]. L-threonine efflux transport via proton antiport (periplasm), encoded by WP_081687576.1.